Organism: Pseudomonas fluvialis. Proteins placed by automatic annotation (unreviewed entries).

Sub-pathway: sulfite from sulfate
Step 1 of 3: sulfate adenylyltransferase (EC 2.7.7.4). Genes: cysD (HNP49_000138, A0A7X0BP55)
  sulfate + ATP + H(+) = adenosine 5'-phosphosulfate + diphosphate [RHEA:18133]
Step 1 of 3: sulfate adenylyltransferase (EC 2.7.7.4); adenylyl-sulfate kinase (EC 2.7.1.25). Genes: cysC (HNP49_000137, A0A7X0BNM0)
  sulfate + ATP + H(+) = adenosine 5'-phosphosulfate + diphosphate [RHEA:18133]
  adenosine 5'-phosphosulfate + ATP = 3'-phosphoadenylyl sulfate + ADP + H(+) [RHEA:24152]
Step 2 of 3: adenylyl-sulfate kinase (EC 2.7.1.25). Genes: cysC (HNP49_000692, A0A7X0BPN5)
  adenosine 5'-phosphosulfate + ATP = 3'-phosphoadenylyl sulfate + ADP + H(+) [RHEA:24152]

Pathway: hydrogen sulfide biosynthesis (sulfur metabolism) in Pseudomonas fluvialis.
